Organism: Roseateles asaccharophilus. Proteins placed by automatic annotation (unreviewed entries).

Member: phosphoenolpyruvate carboxykinase (GTP) (EC 4.1.1.32). Genes: pckG (DFR39_101295, A0A4R6NB11)
  oxaloacetate + GTP = phosphoenolpyruvate + GDP + CO2 [RHEA:10388]
Member: pyruvate, water dikinase (EC 2.7.9.2). Genes: DFR39_102135 (A0A4V6PU82)
  pyruvate + ATP + H2O = phosphoenolpyruvate + AMP + phosphate + 2 H(+) [RHEA:11364]
Member: glucose-6-phosphate isomerase (EC 5.3.1.9). Genes: pgi (DFR39_105188, A0A4R6N593)
  alpha-D-glucose 6-phosphate = beta-D-fructose 6-phosphate [RHEA:11816]
Member: triose-phosphate isomerase (EC 5.3.1.1). Genes: tpiA (DFR39_104262, A0A4R6N485)
  D-glyceraldehyde 3-phosphate = dihydroxyacetone phosphate [RHEA:18585]

Pathway: gluconeogenesis (carbohydrate biosynthesis) in Roseateles asaccharophilus.
